Organism: Candidatus Viadribacter manganicus. Proteins placed by automatic annotation (unreviewed entries).

Sub-pathway: heme O from protoheme
Step 1 of 1: heme o synthase (EC 2.5.1.141). Genes: ctaB (ATE48_16405, A0A1B1ALH1)
  heme b + (2E,6E)-farnesyl diphosphate + H2O = Fe(II)-heme o + diphosphate [RHEA:28070]

Pathway: heme O biosynthesis (porphyrin-containing compound metabolism) in Candidatus Viadribacter manganicus.
